Organism: Chryseobacterium wanjuense. Proteins placed by automatic annotation (unreviewed entries).

Sub-pathway: IMP from 5-formamido-1-(5-phospho-D-ribosyl)imidazole-4-carboxamide
Step 1 of 1: IMP cyclohydrolase (EC 3.5.4.10); phosphoribosylaminoimidazolecarboxamide formyltransferase (EC 2.1.2.3). Genes: purH (SAMN05421841_2078, A0A1I0QQM4)
  IMP + H2O = 5-formamido-1-(5-phospho-D-ribosyl)imidazole-4-carboxamide [RHEA:18445]
  (6R)-10-formyltetrahydrofolate + 5-amino-1-(5-phospho-beta-D-ribosyl)imidazole-4-carboxamide = 5-formamido-1-(5-phospho-D-ribosyl)imidazole-4-carboxamide + (6S)-5,6,7,8-tetrahydrofolate [RHEA:22192]

Sub-pathway: N(1)-(5-phospho-D-ribosyl)glycinamide from 5-phospho-alpha-D-ribose 1-diphosphate
Step 1 of 2: amidophosphoribosyltransferase (EC 2.4.2.14). Genes: purF (SAMN05421841_1366, A0A1I0PSP0)
  5-phospho-beta-D-ribosylamine + L-glutamate + diphosphate = 5-phospho-alpha-D-ribose 1-diphosphate + L-glutamine + H2O [RHEA:14905]
Step 2 of 2: phosphoribosylamine--glycine ligase (EC 6.3.4.13). Genes: purD (SAMN05421841_2077, A0A1I0QRV6)
  5-phospho-beta-D-ribosylamine + glycine + ATP = N(1)-(5-phospho-beta-D-ribosyl)glycinamide + ADP + phosphate + H(+) [RHEA:17453]

Sub-pathway: N(2)-formyl-N(1)-(5-phospho-D-ribosyl)glycinamide from N(1)-(5-phospho-D-ribosyl)glycinamide (10-formyl THF route)
Step 1 of 1: phosphoribosylglycinamide formyltransferase 1 (EC 2.1.2.2). Genes: purN (SAMN05421841_2079, A0A1I0QR39)
  N(1)-(5-phospho-beta-D-ribosyl)glycinamide + (6R)-10-formyltetrahydrofolate = N(2)-formyl-N(1)-(5-phospho-beta-D-ribosyl)glycinamide + (6S)-5,6,7,8-tetrahydrofolate + H(+) [RHEA:15053]

Sub-pathway: 5-amino-1-(5-phospho-D-ribosyl)imidazole from N(2)-formyl-N(1)-(5-phospho-D-ribosyl)glycinamide
Step 2 of 2: phosphoribosylformylglycinamidine cyclo-ligase (EC 6.3.3.1). Genes: purM (SAMN05421841_2081, A0A1I0QQD1)
  2-formamido-N(1)-(5-O-phospho-beta-D-ribosyl)acetamidine + ATP = 5-amino-1-(5-phospho-beta-D-ribosyl)imidazole + ADP + phosphate + H(+) [RHEA:23032]

Sub-pathway: 5-amino-1-(5-phospho-D-ribosyl)imidazole-4-carboxylate from 5-amino-1-(5-phospho-D-ribosyl)imidazole (N5-CAIR route)
Step 1 of 2: 5-(carboxyamino)imidazole ribonucleotide synthase (EC 6.3.4.18). Genes: purK (SAMN05421841_0565, A0A1I0NFP4)
  5-amino-1-(5-phospho-beta-D-ribosyl)imidazole + hydrogencarbonate + ATP = 5-carboxyamino-1-(5-phospho-D-ribosyl)imidazole + ADP + phosphate + 2 H(+) [RHEA:19317]
Step 2 of 2: 5-(carboxyamino)imidazole ribonucleotide mutase (EC 5.4.99.18). Genes: purE (SAMN05421841_0572, A0A1I0NGW0)
  5-carboxyamino-1-(5-phospho-D-ribosyl)imidazole + H(+) = 5-amino-1-(5-phospho-D-ribosyl)imidazole-4-carboxylate [RHEA:13193]

Sub-pathway: 5-amino-1-(5-phospho-D-ribosyl)imidazole-4-carboxamide from 5-amino-1-(5-phospho-D-ribosyl)imidazole-4-carboxylate
Step 1 of 2: phosphoribosylaminoimidazolesuccinocarboxamide synthase (EC 6.3.2.6). Genes: purC (SAMN05421841_1367, A0A1I0PRB4)
  5-amino-1-(5-phospho-D-ribosyl)imidazole-4-carboxylate + L-aspartate + ATP = (2S)-2-[5-amino-1-(5-phospho-beta-D-ribosyl)imidazole-4-carboxamido]succinate + ADP + phosphate + 2 H(+) [RHEA:22628]
Step 2 of 2: adenylosuccinate lyase (EC 4.3.2.2). Genes: SAMN05421841_0902 (A0A1I0NZQ8)
  (2S)-2-[5-amino-1-(5-phospho-beta-D-ribosyl)imidazole-4-carboxamido]succinate = 5-amino-1-(5-phospho-beta-D-ribosyl)imidazole-4-carboxamide + fumarate [RHEA:23920]
  N(6)-(1,2-dicarboxyethyl)-AMP = fumarate + AMP [RHEA:16853]

Pathway: IMP biosynthesis via de novo pathway (purine metabolism) in Chryseobacterium wanjuense.
